Isopentenyl diphosphate biosynthesis via DXP pathway in Streptomyces asoensis

Class: Isoprenoid biosynthesis. Proteins placed by automatic annotation (unreviewed entries).

Sub-pathway: isopentenyl diphosphate from 1-deoxy-D-xylulose 5-phosphate
Step 1 of 6: 1-deoxy-D-xylulose-5-phosphate reductoisomerase (EC 1.1.1.267). Genes: dxr (G9272_32735, A0A6M4WWL3)
  2-C-methyl-D-erythritol 4-phosphate + NADP(+) = 1-deoxy-D-xylulose 5-phosphate + NADPH + H(+) [RHEA:13717]
Step 2 of 6: 2-C-methyl-D-erythritol 4-phosphate cytidylyltransferase (EC 2.7.7.60). Genes: ispD (G9272_16160, A0A6M4WUQ2), ispD (G9272_21100, A0A6M4WX43)
  2-C-methyl-D-erythritol 4-phosphate + CTP + H(+) = 4-CDP-2-C-methyl-D-erythritol + diphosphate [RHEA:13429]
Step 3 of 6: 4-(cytidine 5'-diphospho)-2-C-methyl-D-erythritol kinase (EC 2.7.1.148). Genes: ispE (G9272_19515, A0A6M4X1M3)
  4-CDP-2-C-methyl-D-erythritol + ATP = 4-CDP-2-C-methyl-D-erythritol 2-phosphate + ADP + H(+) [RHEA:18437]
Step 4 of 6: 2-C-methyl-D-erythritol 2,4-cyclodiphosphate synthase (EC 4.6.1.12). Genes: ispF (G9272_21095, A0A6M4WT21)
  4-CDP-2-C-methyl-D-erythritol 2-phosphate = 2-C-methyl-D-erythritol 2,4-cyclic diphosphate + CMP [RHEA:23864]
Step 5 of 6: (E)-4-hydroxy-3-methylbut-2-enyl-diphosphate synthase (flavodoxin) (EC 1.17.7.3). Genes: ispG (G9272_32745, A0A6M4WXZ1), ispG (G9272_38000, A0A6M4X132)
  (2E)-4-hydroxy-3-methylbut-2-enyl diphosphate + oxidized [flavodoxin] + H2O + 2 H(+) = 2-C-methyl-D-erythritol 2,4-cyclic diphosphate + reduced [flavodoxin] [RHEA:43604]
Step 6 of 6: 4-hydroxy-3-methylbut-2-enyl diphosphate reductase (EC 1.17.7.4). Genes: ispH (G9272_28955, A0A6M4WUQ5)
  isopentenyl diphosphate + 2 oxidized [2Fe-2S]-[ferredoxin] + H2O = (2E)-4-hydroxy-3-methylbut-2-enyl diphosphate + 2 reduced [2Fe-2S]-[ferredoxin] + 2 H(+) [RHEA:24488]
  dimethylallyl diphosphate + 2 oxidized [2Fe-2S]-[ferredoxin] + H2O = (2E)-4-hydroxy-3-methylbut-2-enyl diphosphate + 2 reduced [2Fe-2S]-[ferredoxin] + 2 H(+) [RHEA:24825]
